Pathway: Phosphotransferase system (PTS) - Mesorhizobium opportunistum
KEGG pathway mop02060
Organism: Mesorhizobium opportunistum (Prokaryotes > Bacteria > Alphaproteobacteria > Mesorhizobium)
Projected from a reference pathway through KEGG orthologs, so not all of it need apply to this organism.
Class: Environmental Information Processing > Membrane transport

[Interactions and regulation (reference wiring, genes placed by orthology)]
Mesop_0218 [ptsI]/Mesop_1523 [ptsI] activates Mesop_0217 [ptsH]/Mesop_0399 [ptsH] by phosphorylation.
Mesop_0217 [ptsH]/Mesop_0399 [ptsH] activates Mesop_0398 [manXa] and the complex of Mesop_1521 [srlE] + Mesop_1522 [srlB] + Mesop_1520 [srlA] by phosphorylation.
Mesop_0398 [manXa] is linked to D-Mannose 6-phosphate (relation type not given).
The complex of Mesop_1521 [srlE] + Mesop_1522 [srlB] + Mesop_1520 [srlA] is linked to Sorbitol 6-phosphate (relation type not given).
D-Mannose is linked to Mesop_0398 [manXa] (relation type not given).
Nitrogen is linked to Mesop_1804 [ptsN] (relation type not given).
D-Sorbitol is linked to the complex of Mesop_1521 [srlE] + Mesop_1522 [srlB] + Mesop_1520 [srlA] (relation type not given).

[Genes]
Mesop_0218: phosphoenolpyruvate-protein phosphotransferase [K08483; EC 2.7.3.9]
Mesop_1523: phosphoenolpyruvate-protein phosphotransferase [K08483; EC 2.7.3.9]
Mesop_0217: Phosphotransferase system, phosphocarrier protein HPr [K02784]
Mesop_0399: Phosphotransferase system, phosphocarrier protein HPr [K02784]
Mesop_0398: PTS system fructose subfamily IIA component [K02793; EC 2.7.1.191]
Mesop_1522: PTS system glucitol/sorbitol-specific IIA component [K02781; EC 2.7.1.198]
Mesop_1521: Protein-N(pi)-phosphohistidine--sugar phosphotransferase [K02782; EC 2.7.1.198]
Mesop_1520: PTS system protein II sorbitol-specific factor [K02783]
Mesop_1660: PTSINtr with GAF domain, PtsP [K08484; EC 2.7.3.9]
Mesop_1804: PTS IIA-like nitrogen-regulatory protein PtsN [K02806; EC 2.7.1.-]
